# IL16
Organism: Ovis aries

Receptors in cell-cell communication lists:
1. CD4 (T-cell surface glycoprotein CD4 (Fragment)): listed by ConnectomeDB2025; inferred from the human pair; PMID 10479680, 1851800
2. CD9: listed by ConnectomeDB2025; inferred from the human pair; PMID 16144798, 29884309